Galactose metabolism in Thermacetogenium phaeum DSM 12270

Class: Carbohydrate metabolism. Proteins placed by automatic annotation (unreviewed entries).

Other members. Genes: galT (Tph_c11780, K4LHH4)
